EMBL GEMs Streptomyces atroolivaceus NRRL ISP 5137: Alanine and Aspartate Metabolism
Organism: Streptomyces atroolivaceus NRRL ISP 5137
6 reactions and 8 genes.
The model file names no subsystems; reactions are grouped by the subsystem or pathway that their identifiers have in BiGG, VMH, KEGG or MetaCyc, so a group may be only a fragment of its pathway.

1. Alanine racemase (ALAR), EC 5.1.1.1
   L-Alanine ⇌ D-Alanine  (cytosol)
   Genes: alr

2. L-alanine transaminase (ALATA_L), EC 2.6.1.2
   2-Oxoglutarate + L-Alanine ⇌ L-Glutamate + Pyruvate  (cytosol)
   Genes: dapC or ACWM3M_RS26355

3. Aspartate transaminase (ASPTA), EC 2.6.1.1
   2-Oxoglutarate + L-Aspartate ⇌ L-Glutamate + Oxaloacetate  (cytosol)
   Genes: ACWM3M_RS14035 or ACWM3M_RS26355 or ACWM3M_RS29550 or ACWM3M_RS27085

4. E L-alanine-alpha-keto acid aminotransferase (ASPTA6), EC 2.6.1.12
   L-Alanine + Oxaloacetate ⇌ L-Aspartate + Pyruvate  (cytosol)
   Genes: ACWM3M_RS27085

5. Asparagine synthase (glutamine-hydrolysing) (ASNS1), EC 6.3.5.4
   L-Aspartate + ATP + L-Glutamine + H2O → AMP + L-Asparagine + L-Glutamate + H+ + Diphosphate  (cytosol)
   Genes: asnB

6. L-aspartate oxidase (ASPO1), EC 1.4.3.2
   L-Aspartate + H2O + O2 → Hydrogen peroxide + Ammonium + Oxaloacetate  (cytosol)
   Genes: ACWM3M_RS19050